Organism: Candidatus Riesia pediculischaeffi. Proteins placed by automatic annotation (unreviewed entries).

Sub-pathway: D-glycero-alpha-D-manno-heptose 7-phosphate and D-glycero-beta-D-manno-heptose 7-phosphate from sedoheptulose 7-phosphate
Step 1 of 1: D-sedoheptulose-7-phosphate isomerase (EC 5.3.1.28). Genes: gmhA (AOQ87_02355, A0A1V0HL49)
  2 D-sedoheptulose 7-phosphate = D-glycero-alpha-D-manno-heptose 7-phosphate + D-glycero-beta-D-manno-heptose 7-phosphate [RHEA:27489]

Pathway: D-glycero-D-manno-heptose 7-phosphate biosynthesis (carbohydrate biosynthesis) in Candidatus Riesia pediculischaeffi.
